One subsystem of AGORA2 Peptoniphilus duerdenii ATCC BAA 1640, a genome-scale metabolic model of Peptoniphilus duerdenii ATCC BAA 1640, version 2.01: 3 reactions and 2 genes.
Reactions are grouped by the subsystem they have in other AGORA2 strains.

- 2 Acetyl-CoA ⇌ Acetoacetyl-CoA + Coenzyme A in the cytoplasm. Acetyl Coenzyme A C-Acetyltransferase (EC 2.3.1.9), encoded by HMPREF9225_RS00255 or HMPREF9225_RS00255. Rhea 21039; KEGG R00238; MetaNetX MNXR95194.
- chorismate + L-glutamine → anthranilate + L-glutamate + proton + Pyruvate in the cytoplasm. anthranilate synthase (EC 4.1.3.27), encoded by HMPREF9225_RS10005 and unknown gene. MetaNetX MNXR32743.
- chorismate + Ammonium → anthranilate + Water + proton + Pyruvate in the cytoplasm. anthranilate synthase 2 (EC 4.1.3.27), encoded by unknown gene and HMPREF9225_RS10005. MetaNetX MNXR81688.

Genes: HMPREF9225_RS00255, HMPREF9225_RS10005

Subsystem: Tryptophan metabolism